Organism: Mycolicibacterium psychrotolerans. Proteins placed by automatic annotation (unreviewed entries).

Sub-pathway: D-ribose 5-phosphate from beta-D-ribopyranose
Step 2 of 2: ribokinase (EC 2.7.1.15). Genes: rbsK (MPSYJ_28470, A0A7I7MBC6)
  D-ribose + ATP = D-ribose 5-phosphate + ADP + H(+) [RHEA:13697]

Pathway: D-ribose degradation (carbohydrate metabolism) in Mycolicibacterium psychrotolerans.
